C5-Branched dibasic acid metabolism - Sphingobacterium bambusae
KEGG pathway sbam00660
Organism: Sphingobacterium bambusae (Prokaryotes > Bacteria > Bacteroidota > Sphingobacterium)
Genes are placed on KEGG's reference pathway by orthology. The organism may not use every step.
Only part of this genome's gene assignments is listed here.
Class: Metabolism > Carbohydrate metabolism

Isoleucine biosynthesis, pyruvate => 2-oxobutanoate (module M00535, partly present)
(1) Pyruvate => (R)-2-Methylmalate. Reaction R07399.
(2) (R)-2-Methylmalate <=> 2-Methylmaleate. (R)-2-Methylmalate <=> 2-Methylmaleate + H2O (R03896, EC 4.2.1.35). Catalysed by 3-isopropylmalate/(R)-2-methylmalate dehydratase large subunit: leuC (SCB77_09400); 3-isopropylmalate/(R)-2-methylmalate dehydratase small subunit: leuD (SCB77_09405).
(3) 2-Methylmaleate <=> D-erythro-3-Methylmalate. 2-Methylmaleate + H2O <=> D-erythro-3-Methylmalate (R03898, EC 4.2.1.35). Catalysed by 3-isopropylmalate/(R)-2-methylmalate dehydratase large subunit: leuC; 3-isopropylmalate/(R)-2-methylmalate dehydratase small subunit: leuD.
(4) D-erythro-3-Methylmalate <=> 2-Oxobutanoate. 2-Oxobutanoate + CO2 + NADH + H+ <=> D-erythro-3-Methylmalate + NAD+ (R00994, EC 1.1.1.85). Catalysed by 3-isopropylmalate dehydrogenase: leuB (SCB77_09415).

Further reactions
- Pyruvate => (S)-2-Acetolactate. (S)-2-Acetolactate + CO2 <=> 2 Pyruvate (R00226, EC 2.2.1.6). Catalysed by acetolactate synthase I/II/III large subunit: ilvB (SCB77_09375); acetolactate synthase I/III small subunit: ilvN (SCB77_09385).
- Itaconate <=> Itaconyl-CoA. ATP + Itaconate + CoA <=> ADP + Orthophosphate + Itaconyl-CoA (R02404, EC 6.2.1.5). Catalysed by succinyl-CoA synthetase alpha subunit: sucD (SCB77_17025); succinyl-CoA synthetase beta subunit: sucC (SCB77_07875).
